D-alanine biosynthesis in Streptomyces diastatochromogenes

Class: Amino-acid biosynthesis. Proteins placed by automatic annotation (unreviewed entries).

Sub-pathway: D-alanine from L-alanine
Step 1 of 1: alanine racemase (EC 5.1.1.1). Genes: BEK98_06755 (A0A233SSC6)
  L-alanine = D-alanine [RHEA:20249]
